Hydrogen sulfide biosynthesis in Chromatium okenii

Class: Sulfur metabolism. Proteins placed by automatic annotation (unreviewed entries).

Sub-pathway: sulfite from sulfate
Step 1 of 3: sulfate adenylyltransferase (EC 2.7.7.4). Genes: sat (CXB77_09695, A0A2S7XRN8)
  sulfate + ATP + H(+) = adenosine 5'-phosphosulfate + diphosphate [RHEA:18133]
Step 2 of 3: adenylyl-sulfate kinase (EC 2.7.1.25). Genes: cysC (CXB77_14580, A0A2S7XPX3)
  adenosine 5'-phosphosulfate + ATP = 3'-phosphoadenylyl sulfate + ADP + H(+) [RHEA:24152]
